# Rbm38
Organism: Mus musculus (translated from human by orthology)
Identifier: Q62176
Protein name: RNA-binding protein 38

Regulation collected from pathway and interaction resources:
1. Gsk3b (Glycogen synthase kinase-3 beta) inhibits Rbm38 [PhosphoSite, SIGNOR, iPTMnet; PMID 24142875, 25622105, 25823026, 30591552, 33472892]
2. Ppm1d (Protein phosphatase 1D) activates Rbm38 [REACH, SIGNOR; PMID 25823026, 28794999]
3. Signalling regulators without a cited paper, each activates Rbm38: Rps6ka4, Tp53 [Wang]
4. E2f1 (Transcription factor E2F1) induces transcription of Rbm38 [ExTRI, NTNU.Curated, PAZAR, TRRUST, DoRothEA confidence A; PMID 22798430]
5. Dephosphorylation at Ser193 by Ppm1d [SIGNOR; PMID 25823026]
6. Phosphorylation at Ser193 by Gsk3b [PhosphoSite, SIGNOR; PMID 24142875]